Organism: Vaccinium macrocarpon
Source: MapMan bin assignment (PLAZA 5.0)

Genes assigned to this bin (2):
- vmacro21179
- vmacro21180

MapMan bin: DNA damage response > homologous recombination repair (HR) > ssDNA endonuclease (COM1/SAE2)
Identifier: 14.3.7
Parent bin: DNA damage response > homologous recombination repair (HR)
